A KEGG organism pathway
Organism: Rhizobium lusitanum (Prokaryotes > Bacteria > Alphaproteobacteria > Rhizobium)
Projected from a reference pathway through KEGG orthologs, so not all of it need apply to this organism.

[Reaction sequence 1 (genes listed for only part of it)]
1. GTP => 2,5-Diamino-6-(5-phospho-D-ribosylamino)pyrimidin-4(3H)-one. GTP + 4 H2O <=> Formate + 2,5-Diamino-6-(5-phospho-D-ribosylamino)pyrimidin-4(3H)-one + 2 Orthophosphate (R00425, EC 3.5.4.25). Catalysed by 3,4-dihydroxy 2-butanone 4-phosphate synthase / GTP cyclohydrolase II: ribB (HB780_30210).
2. 2,5-Diamino-6-(5-phospho-D-ribosylamino)pyrimidin-4(3H)-one => 5-Amino-6-(5'-phosphoribosylamino)uracil. 2,5-Diamino-6-(5-phospho-D-ribosylamino)pyrimidin-4(3H)-one + H2O <=> 5-Amino-6-(5'-phosphoribosylamino)uracil + Ammonia (R03459, EC 3.5.4.26). Catalysed by diaminohydroxyphosphoribosylaminopyrimidine deaminase / 5-amino-6-(5-phosphoribosylamino)uracil reductase: ribD (HB780_32225).
3. 5-Amino-6-(5'-phosphoribosylamino)uracil => 5-Amino-6-(5'-phospho-D-ribitylamino)uracil. 5-Amino-6-(5'-phospho-D-ribitylamino)uracil + NADP+ <=> 5-Amino-6-(5'-phosphoribosylamino)uracil + NADPH + H+ (R03458, EC 1.1.1.193). Catalysed by diaminohydroxyphosphoribosylaminopyrimidine deaminase / 5-amino-6-(5-phosphoribosylamino)uracil reductase: ribD.
4. 5-Amino-6-(5'-phospho-D-ribitylamino)uracil => 5-Amino-6-(1-D-ribitylamino)uracil. Reaction R07280. No gene is listed for this step.
5. New starting compound: D-Ribulose 5-phosphate => L-3,4-Dihydroxybutan-2-one 4-phosphate. D-Ribulose 5-phosphate <=> L-3,4-Dihydroxybutan-2-one 4-phosphate + Formate (R07281, EC 4.1.99.12). Catalysed by 3,4-dihydroxy 2-butanone 4-phosphate synthase / GTP cyclohydrolase II: ribB.
6. 5-Amino-6-(1-D-ribitylamino)uracil + L-3,4-Dihydroxybutan-2-one 4-phosphate => 6,7-Dimethyl-8-(D-ribityl)lumazine. 5-Amino-6-(1-D-ribitylamino)uracil + L-3,4-Dihydroxybutan-2-one 4-phosphate <=> 6,7-Dimethyl-8-(D-ribityl)lumazine + 2 H2O + Orthophosphate (R04457, EC 2.5.1.78). Catalysed by 6,7-dimethyl-8-ribityllumazine synthase: HB780_18250, HB780_32250.
7. 6,7-Dimethyl-8-(D-ribityl)lumazine => Riboflavin. 2 6,7-Dimethyl-8-(D-ribityl)lumazine <=> Riboflavin + 5-Amino-6-(1-D-ribitylamino)uracil (R00066, EC 2.5.1.9). Catalysed by riboflavin synthase: HB780_32230.
8. Riboflavin => FMN. ATP + Riboflavin <=> ADP + FMN (R00549, EC 2.7.1.26). Catalysed by riboflavin kinase / FMN adenylyltransferase: HB780_29705.
9. FMN => FAD. ATP + FMN <=> Diphosphate + FAD (R00161, EC 2.7.7.2). Catalysed by riboflavin kinase / FMN adenylyltransferase: HB780_29705.

[Further reactions]
FMN => Riboflavin. FMN + H2O <=> Riboflavin + Orthophosphate (R00548, EC 3.1.3.2). Catalysed by acid phosphatase (class A): HB780_31725.
FMN => Reduced FMN. Reduced FMN + NAD+ <=> FMN + NADH + H+ (R05705, EC 1.5.1.36). Catalysed by flavin-dependent trigonelline monooxygenase, reductase component: HB780_04475.
Reduced FMN => Dimethylbenzimidazole. Reduced FMN + Oxygen <=> Dimethylbenzimidazole + D-Erythrose 4-phosphate + H2O (R09083, EC 1.13.11.79). Catalysed by 5,6-dimethylbenzimidazole synthase: bluB (HB780_19320).
FMN => Reduced FMN. Reduced FMN + NADP+ <=> FMN + NADPH + H+ (R05706, EC 1.5.1.38). Catalysed by FMN reductase: msuE (HB780_08085).
FAD => FADH2. FADH2 + NAD+ <=> FAD + NADH + H+ (R09748, EC 1.5.1.36). Catalysed by flavin-dependent trigonelline monooxygenase, reductase component: HB780_04475.
Prenol => Dimethylallyl phosphate. Prenol + ATP <=> Dimethylallyl phosphate + ADP (R12897, EC 2.7.1.-). Catalysed by hydroxyethylthiazole kinase: thiM (HB780_06820).

The pathway described above: Riboflavin metabolism - Rhizobium lusitanum
KEGG pathway rls00740
Class: Metabolism > Metabolism of cofactors and vitamins
